Organism: Trochodendron aralioides
Source: MapMan bin assignment (PLAZA 5.0)

Genes assigned to this bin (3):
- TAR633G1303
- TAR362G0444
- TAR365G0117

MapMan bin: Vesicle trafficking > exocytic trafficking > secretory vesicle trafficking > ECHIDNA-YIP trafficking complex > component YIP5
Identifier: 22.5.3.2.3
Parent bin: Vesicle trafficking > exocytic trafficking > secretory vesicle trafficking > ECHIDNA-YIP trafficking complex
